MapMan bin: Nucleotide metabolism > purines
Species: Miscanthus sinensis
Database: MapMan bin assignment (PLAZA 5.0)
Identifier: 6.1
Parent bin: Nucleotide metabolism
Child terms with annotated genes: Nucleotide metabolism > purines > ribonucleotide (RN) anabolism (30); Nucleotide metabolism > purines > GMP biosynthesis (12); Nucleotide metabolism > purines > salvage pathway (12); Nucleotide metabolism > purines > phosphotransfers (20); Nucleotide metabolism > purines > catabolism (28); Nucleotide metabolism > purines > extracellular ATP (22)

Nucleotide metabolism > purines > ribonucleotide (RN) anabolism (30):
Misin01G104600 Misin01G375000 Misin01G464900 Misin02G092200 Misin02G103800 Misin02G364700 Misin02G458500 Misin04G213200 Misin06G010500 Misin06G160700 Misin07G137400 Misin07G483400 Misin09G090300 Misin10G071700 Misin11G080500 Misin11G241000 Misin12G082700 Misin12G206800 Misin12G256900 Misin13G050500 Misin15G095000 Misin16G007400 Misin16G079100 Misin16G216600 Misin17G086400
Misin17G152200 Misin17G217800 Misin19G053800 MisinT127100 MisinT253300

Nucleotide metabolism > purines > GMP biosynthesis (12):
Misin04G384800 Misin02G047100 Misin04G042000 Misin04G407400 Misin11G269000 Misin01G076200 Misin03G018300 Misin12G282300 Misin03G355400 Misin16G110200 MisinT102100 Misin02G047600

Nucleotide metabolism > purines > salvage pathway (12):
MisinT545200 Misin11G133600 Misin07G412000 Misin07G403700 Misin08G206100 Misin11G144900 Misin14G140000 Misin12G150200 Misin15G158700 Misin12G140600 Misin08G199200 Misin16G081900

Nucleotide metabolism > purines > phosphotransfers (20):
- Misin01G371100
- Misin01G496700
- Misin02G361500
- Misin02G503000
- Misin05G238900
- Misin06G213300
- Misin07G189300
- Misin11G254000
- Misin12G269700
- Misin13G002700
- Misin13G018400
- Misin13G084400
- Misin14G079000
- Misin14G079200
- Misin14G102400
- Misin15G086900
- Misin15G121900
- Misin19G046700
- MisinT378900
- MisinT474000

Nucleotide metabolism > purines > catabolism (28):
Misin12G277600, Misin01G309500, Misin01G328000, Misin02G298800, Misin11G264800, Misin03G067400, Misin04G088800, Misin19G221700, Misin04G088600, Misin03G181800, Misin05G090200, Misin04G088700, Misin05G326400, Misin02G002900, Misin06G095800, Misin07G269800, Misin01G020100, Misin14G145400, Misin03G066700, Misin03G270300, Misin06G323800, Misin01G073700, Misin02G052100, Misin04G292700, Misin03G067300,
Misin18G219500, Misin14G145600, Misin02G321700

Nucleotide metabolism > purines > extracellular ATP (22):
- Misin01G338700
- Misin02G330400
- Misin03G328400
- Misin03G328500
- Misin03G328600
- Misin03G328800
- Misin04G320000
- Misin04G320300
- Misin04G320400
- Misin04G320500
- Misin07G302400
- Misin09G047100
- Misin09G090700
- Misin10G072200
- Misin13G114100
- Misin16G102900
- Misin16G136300
- Misin16G136400
- Misin16G136500
- Misin16G215500
- Misin17G112700
- Misin17G137300
